One subsystem of EMBL GEMs Lamprocystis purpurea DSM 4197, a genome-scale metabolic model of Lamprocystis purpurea DSM 4197: 7 reactions and 10 genes.
The model file names no subsystems; reactions are grouped by the subsystem or pathway that their identifiers have in BiGG, VMH, KEGG or MetaCyc, so a group may be only a fragment of its pathway.

1. Glycerate kinase, EC 2.7.1.31
   ATP + (R)-Glycerate -> D-Glycerate 2-phosphate + ADP + H+  (cytosol)
   Genes: WP_020506272.1

2. Phosphoglycerate dehydrogenase, EC 1.1.1.95
   3-Phospho-D-glycerate + Nicotinamide adenine dinucleotide -> 3-Phosphohydroxypyruvate + H+ + Nicotinamide adenine dinucleotide - reduced  (cytosol)
   Genes: WP_020508014.1 or WP_020508166.1

3. Phosphoserine transaminase, EC 2.6.1.52
   3-Phosphohydroxypyruvate + L-Glutamate -> 2-Oxoglutarate + O-Phospho-L-serine  (cytosol)
   Genes: WP_020508015.1

4. Phosphoserine phosphatase (L-serine), EC 3.1.3.3
   H2O + O-Phospho-L-serine -> Phosphate + L-Serine  (cytosol)
   Genes: WP_020503202.1 or WP_020507104.1 or WP_026199059.1

5. Glycine hydroxymethyltransferase, reversible, EC 2.1.2.1
   L-Serine + 5,6,7,8-Tetrahydrofolate <-> Glycine + H2O + 5,10-Methylenetetrahydrofolate  (cytosol)
   Genes: WP_020508034.1

6. Glycine C-acetyltransferase, EC 2.3.1.37
   Acetyl-CoA + Glycine <-> L-2-Amino-3-oxobutanoate + Coenzyme A  (cytosol)

7. L-serine deaminase, EC 4.3.1.19
   L-Serine -> Ammonium + Pyruvate  (cytosol)
   Genes: WP_020502972.1 or WP_020505306.1

Subsystem: Glycine and Serine Metabolism